Alpha-ribazole biosynthesis in Sphaerochaeta pleomorpha str. Grapes

Class: Nucleoside biosynthesis. Proteins placed by automatic annotation (unreviewed entries).

Sub-pathway: alpha-ribazole from 5,6-dimethylbenzimidazole
Step 1 of 2: nicotinate-nucleotide--dimethylbenzimidazole phosphoribosyltransferase (EC 2.4.2.21). Genes: SpiGrapes_1140 (G8QSJ9)
  5,6-dimethylbenzimidazole + nicotinate beta-D-ribonucleotide = alpha-ribazole 5'-phosphate + nicotinate + H(+) [RHEA:11196]
